Tricarboxylic acid cycle in Prauserella sediminis

Class: Carbohydrate metabolism. Proteins placed by automatic annotation (unreviewed entries).

Sub-pathway: isocitrate from oxaloacetate
Step 1 of 2: citrate synthase (unknown stereospecificity) (EC 2.3.3.16); citrate (Si)-synthase (EC 2.3.3.1). Genes: FB384_002418 (A0A839XPU5)
  oxaloacetate + acetyl-CoA + H2O = citrate + CoA + H(+) [RHEA:16845]

Sub-pathway: succinyl-CoA from 2-oxoglutarate (dehydrogenase route)
Step 1 of 1: dihydrolipoyllysine-residue succinyltransferase (EC 2.3.1.61); oxoglutarate dehydrogenase (succinyl-transferring) (EC 1.2.4.2). Genes: FB384_002849 (A0A839XVY8)
  N(6)-[(R)-dihydrolipoyl]-L-lysyl-[protein] + succinyl-CoA = N(6)-[(R)-S(8)-succinyldihydrolipoyl]-L-lysyl-[protein] + CoA [RHEA:15213]
  N(6)-[(R)-lipoyl]-L-lysyl-[protein] + 2-oxoglutarate + H(+) = N(6)-[(R)-S(8)-succinyldihydrolipoyl]-L-lysyl-[protein] + CO2 [RHEA:12188]

Sub-pathway: succinate from succinyl-CoA (ligase route)
Step 1 of 1: succinate--CoA ligase (ADP-forming) (EC 6.2.1.5); succinate--CoA ligase (GDP-forming) (EC 6.2.1.4). Genes: sucD (FB384_000946, A0A839XDM0), sucC (FB384_000947, A0A839XMV0)
  succinate + ATP + CoA = succinyl-CoA + ADP + phosphate [RHEA:17661]
  GTP + succinate + CoA = succinyl-CoA + GDP + phosphate [RHEA:22120]

Sub-pathway: fumarate from succinate (eukaryal route)
Step 1 of 1: succinate dehydrogenase (EC 1.3.5.1). Genes: FB384_000906 (A0A839XDI4)
  a quinone + succinate = fumarate + a quinol [RHEA:40523]

Sub-pathway: (S)-malate from fumarate
Step 1 of 1: fumarate hydratase (EC 4.2.1.2). Genes: fumC (FB384_002696, A0A839XIL0)
  (S)-malate = fumarate + H2O [RHEA:12460]

Not placed at a step:
Other members. Genes: FB384_001494 (A0A839XH26), FB384_003438 (A0A839XSX6)
